Breast cancer - Gorilla gorilla gorilla (western lowland gorilla)
KEGG pathway ggo05224
Organism: Gorilla gorilla gorilla (western lowland gorilla) (Eukaryotes > Animals > Mammals > Primates)
The steps and any description are KEGG's general ones. This genome's genes are matched to them by orthology.
Class: Human Diseases > Cancer: specific types

## Interactions and regulation (reference wiring, genes placed by orthology)
* Key: -> activation, -| inhibition, => induced expression, =| repressed expression, --- binding, -+- dissociation, ..> indirect effect, -/- lost interaction, ... state change.
* Estradiol-17beta --- the complex of NCOA1/NCOA3 + FOS/JUN/SP1 + ESR1/ESR2
* ESR1/ESR2 => CCND1/101144860 [CCND1]; MYC
* Estradiol-17beta --- ESR1/ESR2
* Progesterone --- PGR
* Estradiol-17beta --- the complex of NCOA1/NCOA3 + ESR1/ESR2
* Progesterone --- the complex of PGR + NCOA1/NCOA3
* FGF1 group (FGF1, FGF2, FGF8, FGF9, FGF7, FGF17, FGF4, FGF3, FGF10, FGF5, FGF22, FGF6, FGF18, FGF20, FGF16, FGF19, FGF21, FGF23, 129526430 [FGF]) -> FGFR1
* FGFR1 -> SHC1 group (SHC1, SHC2, SHC3, SHC4); PIK3CA group (PIK3CA, PIK3CD, PIK3CB, PIK3R3, PIK3R1, PIK3R2)
* SHC1 group -> GRB2
* GRB2 -> SOS1/SOS2
* SOS1/SOS2 -> HRAS/KRAS/NRAS
* HRAS/KRAS/NRAS -> ARAF/BRAF/RAF1
* ARAF/BRAF/RAF1 -> MAP2K1/MAP2K2 (phosphorylation)
* MAP2K1/MAP2K2 -> MAPK3/MAPK1 (phosphorylation)
* PIK3CA group -> Phosphatidylinositol-3,4,5-trisphosphate
* Phosphatidylinositol-3,4,5-trisphosphate -> AKT2/AKT3/AKT1
* AKT2/AKT3/AKT1 -> MTOR (indirect effect)
* MTOR -> RPS6KB1/RPS6KB2
* ERBB2 -> SHC1 group; PIK3CA group
* PTEN/134756931 [PTEN] -| Phosphatidylinositol-3,4,5-trisphosphate (dephosphorylation)
* PGR => WNT1/WNT4; TNFSF11
* IGF1 -> IGF1R
* IGF1R -> SHC1 group; PIK3CA group
* EGF -> EGFR
* EGFR -> SHC1 group; PIK3CA group
* TP53 -/- CDKN1A; GADD45G/GADD45B/GADD45A; BAX; BAK1; DDB2; POLK
* the complex of CDK4/CDK6 + CCND1/101144860 [CCND1] phosphorylates RB1
* RB1 -+- E2F1/E2F2/E2F3
* JAG1/JAG2 -> NOTCH1 group (NOTCH1, NOTCH2, NOTCH3, NOTCH4)
* NOTCH1 group => ERBB2; HES1/HES5; HEY2/HEY1/HEYL; FLT4
* HES1/HES5 => CCND1/101144860 [CCND1]; CDKN1A; MYC; NFKB2; ERBB2
* HEY2/HEY1/HEYL => CCND1/101144860 [CCND1]; CDKN1A; MYC; NFKB2; ERBB2
* KIT -> SHC1 group; PIK3CA group
* DLL4/DLL3/DLL1 -> NOTCH1 group
* WNT2B group (WNT2B, WNT2, WNT3, WNT3A, WNT4, WNT5A, WNT5B, WNT6, WNT7A, WNT7B, WNT8B, WNT8A, WNT9B, WNT9A, WNT10A, WNT10B, WNT11, WNT16, WNT1) -> the complex of LRP5/LRP6 + FZD1 group (FZD1, FZD7, FZD2, FZD3, FZD4, FZD5, FZD8, FZD6, FZD9, FZD10)
* FZD1 group -> DVL3/DVL2/DVL1
* DVL3/DVL2/DVL1 -| GSK3B
* GSK3B -| CTNNB1 (phosphorylation)
* GSK3B --- AXIN1/AXIN2
* AXIN1/AXIN2 --- APC2/APC
* CTNNB1 --- CSNK1A1L/CSNK1A1/101130599 [CSNK1A]
* CTNNB1 -> TCF7 group (TCF7, TCF7L1, TCF7L2, LEF1)
* TCF7 group => MYC; CCND1/101144860 [CCND1]
* FRAT1/FRAT2 --- DVL3/DVL2/DVL1

## Genes
* WNT2B (101129834): protein Wnt-2b isoform X1 [K00182]
* WNT2 (101130779): protein Wnt-2 [K00182]
* WNT3 (101133265): proto-oncogene Wnt-3 [K00312]
* WNT3A (101148241): protein Wnt-3a [K00312]
* WNT3A (115931239): protein Wnt-3a [K00312]
* WNT4 (101139722): protein Wnt-4 isoform X2 [K00408]
* WNT5A (101147792): protein Wnt-5a isoform X2 [K00444]
* WNT5B (101151982): protein Wnt-5b isoform X1 [K00444]
* WNT6 (101132496): protein Wnt-6 [K00445]
* WNT7A (101146237): protein Wnt-7a [K00572]
* WNT7B (115931954): protein Wnt-7b [K00572]
* WNT8B (101140197): protein Wnt-8b [K00714]
* WNT8A (101148055): protein Wnt-8a isoform X3 [K00714]
* PIK3CA (101143811): phosphatidylinositol 4,5-bisphosphate 3-kinase catalytic subunit alpha isoform [K00922; EC 2.7.1.153]
* PIK3CD (101146434): phosphatidylinositol 4,5-bisphosphate 3-kinase catalytic subunit delta isoform isoform X1 [K00922; EC 2.7.1.153]
* PIK3CB (101152123): phosphatidylinositol 4,5-bisphosphate 3-kinase catalytic subunit beta isoform [K00922; EC 2.7.1.153]
* WNT9B (101134101): protein Wnt-9b isoform X1 [K01064]
* WNT9A (101147170): protein Wnt-9a [K01064]
* PTEN (101147526): phosphatidylinositol 3,4,5-trisphosphate 3-phosphatase and dual-specificity protein phosphatase PTEN isoform X1 [K01110; EC 3.1.3.16, 3.1.3.48, 3.1.3.67]
* 134756931: LOW QUALITY PROTEIN: phosphatidylinositol 3,4,5-trisphosphate 3-phosphatase and dual-specificity protein phosphatase PTEN-like [K01110; EC 3.1.3.16, 3.1.3.48, 3.1.3.67]
* WNT10A (101132868): protein Wnt-10a [K01357]
* WNT10B (101142818): protein Wnt-10b [K01357]
* WNT11 (101128994): protein Wnt-11 [K01384]
* WNT16 (101138602): protein Wnt-16 isoform X1 [K01558]
* APC2 (101130129): adenomatous polyposis coli protein 2 isoform X1 [K02085]
* APC (101137098): adenomatous polyposis coli protein isoform X2 [K02085]
* CDK4 (101147065): cyclin-dependent kinase 4 [K02089; EC 2.7.11.22]
* CDK6 (109023121): cyclin-dependent kinase 6 [K02091; EC 2.7.11.22]
* CTNNB1 (101138779): catenin beta-1 isoform X1 [K02105]
* AXIN1 (101150555): axin-1 isoform X1 [K02157]
* BAX (101152769): apoptosis regulator BAX isoform X3 [K02159]
* FZD2 (101136716): frizzled-2 [K02235]
* FZD3 (101143757): frizzled-3 [K02329]
* DVL3 (101145045): LOW QUALITY PROTEIN: segment polarity protein dishevelled homolog DVL-3 [K02353]
* DVL2 (101146042): segment polarity protein dishevelled homolog DVL-2 [K02353]
* DVL1 (129532488): segment polarity protein dishevelled homolog DVL-1 isoform X1 [K02353]
* FZD4 (101144636): frizzled-4 [K02354]
* FZD5 (101146009): frizzled-5 isoform X2 [K02375]
* FZD8 (101153651): frizzled-8 [K02375]
* FZD6 (101134372): frizzled-6 isoform X1 [K02376]
* FZD1 (101126536): frizzled-1 [K02432]
* FZD7 (101150664): frizzled-7 [K02432]
* NOTCH1 (109024942): neurogenic locus notch homolog protein 1 [K02599]
* TCF7 (101149731): transcription factor 7 isoform X1 [K02620]
* PIK3R3 (101129336): phosphatidylinositol 3-kinase regulatory subunit gamma isoform X1 [K02649]
* PIK3R1 (101130978): phosphatidylinositol 3-kinase regulatory subunit alpha isoform X2 [K02649]
* PIK3R2 (101135298): phosphatidylinositol 3-kinase regulatory subunit beta [K02649]
* HRAS (101136425): GTPase HRas isoform X1 [K02833]
* FZD9 (101141297): frizzled-9 [K02842]
* FZD10 (101141352): frizzled-10 [K02842]
* LRP5 (101127672): low-density lipoprotein receptor-related protein 5 [K03068]
* LRP6 (101142205): low-density lipoprotein receptor-related protein 6 isoform X1 [K03068]
* FRAT1 (129524967): proto-oncogene FRAT1 [K03069]
* GSK3B (101125534): glycogen synthase kinase-3 beta isoform X1 [K03083; EC 2.7.11.26]
* FRAT2 (101145989): LOW QUALITY PROTEIN: GSK-3-binding protein FRAT2 [K03096]
* FRAT2 (129524968): GSK-3-binding protein FRAT2 [K03096]
* SOS1 (101130824): son of sevenless homolog 1 isoform X1 [K03099]
* SOS2 (101137539): son of sevenless homolog 2 [K03099]
* WNT1 (101143181): proto-oncogene Wnt-1 [K03209]
* POLK (101137568): DNA polymerase kappa isoform X2 [K03511; EC 2.7.7.7]
* EGF (101153700): pro-epidermal growth factor isoform X1 [K04357]
* FGF8 (101126805): fibroblast growth factor 8 isoform X1 [K04358]
* FGF9 (101128423): fibroblast growth factor 9 [K04358]
* FGF7 (101129138): fibroblast growth factor 7 [K04358]
* FGF17 (101131137): fibroblast growth factor 17 isoform X2 [K04358]
* FGF4 (101132851): fibroblast growth factor 4 [K04358]
* FGF3 (101133590): fibroblast growth factor 3 [K04358]
* FGF10 (101135528): fibroblast growth factor 10 [K04358]
* FGF5 (101135749): fibroblast growth factor 5 isoform X1 [K04358]
* FGF22 (101137223): fibroblast growth factor 22 isoform X1 [K04358]
* FGF6 (101140831): fibroblast growth factor 6 [K04358]
* FGF18 (101142002): fibroblast growth factor 18 [K04358]
* FGF20 (101143620): fibroblast growth factor 20 [K04358]
* FGF16 (101146312): fibroblast growth factor 16 [K04358]
* 129526430: fibroblast growth factor [K04358]
* EGFR (101126190): epidermal growth factor receptor isoform X1 [K04361; EC 2.7.10.1]
* FGFR1 (101152179): fibroblast growth factor receptor 1 isoform X1 [K04362; EC 2.7.10.1]
* GRB2 (101133976): growth factor receptor-bound protein 2 [K04364]
* BRAF (101145098): serine/threonine-protein kinase B-raf isoform X1 [K04365; EC 2.7.11.1]
* RAF1 (101136454): RAF proto-oncogene serine/threonine-protein kinase isoform X3 [K04366; EC 2.7.11.1]
* MAP2K1 (101132391): dual specificity mitogen-activated protein kinase kinase 1 isoform X1 [K04368; EC 2.7.12.2]
* MAP2K2 (101126885): dual specificity mitogen-activated protein kinase kinase 2 [K04369; EC 2.7.12.2]
* MAPK3 (101135988): LOW QUALITY PROTEIN: mitogen-activated protein kinase 3 [K04371; EC 2.7.11.24]
* MAPK1 (101140164): mitogen-activated protein kinase 1 [K04371; EC 2.7.11.24]
* MYC (101137026): myc proto-oncogene protein [K04377]
* FOS (101127590): proto-oncogene c-Fos [K04379]
* AXIN2 (101154299): axin-2 isoform X1 [K04385]
* GADD45G (101131508): growth arrest and DNA damage-inducible protein GADD45 gamma [K04402]
* GADD45B (101140270): growth arrest and DNA damage-inducible protein GADD45 beta [K04402]
* GADD45A (101146783): growth arrest and DNA damage-inducible protein GADD45 alpha [K04402]
* JUN (101145729): transcription factor AP-1 [K04448]
* TP53 (101133524): cellular tumor antigen p53 isoform X3 [K04451]
* AKT2 (101137723): RAC-beta serine/threonine-protein kinase isoform X1 [K04456; EC 2.7.11.1]
* AKT3 (101138019): RAC-gamma serine/threonine-protein kinase [K04456; EC 2.7.11.1]
* AKT1 (129526696): RAC-alpha serine/threonine-protein kinase [K04456; EC 2.7.11.1]
* NFKB2 (101131033): nuclear factor NF-kappa-B p100 subunit isoform X2 [K04469]
* TCF7L1 (101151621): transcription factor 7-like 1 isoform X1 [K04490]
* TCF7L2 (109025238): transcription factor 7-like 2 isoform X1 [K04491]
* LEF1 (101140253): lymphoid enhancer-binding factor 1 isoform X2 [K04492]
* CCND1 (101130447): G1/S-specific cyclin-D1 [K04503]
* 101144860: G1/S-specific cyclin-D1 [K04503]
* SP1 (129525695): transcription factor Sp1 isoform X1 [K04684]
* RPS6KB1 (101126746): ribosomal protein S6 kinase beta-1 isoform X1 [K04688; EC 2.7.11.1]
* RPS6KB2 (101134525): ribosomal protein S6 kinase beta-2 [K04688; EC 2.7.11.1]
* ERBB2 (101140885): receptor tyrosine-protein kinase erbB-2 isoform X2 [K05083; EC 2.7.10.1]
* IGF1R (101154546): insulin-like growth factor 1 receptor isoform X1 [K05087; EC 2.7.10.1]
* KIT (101126389): mast/stem cell growth factor receptor Kit isoform X5 [K05091; EC 2.7.10.1]
* FLT4 (101130379): vascular endothelial growth factor receptor 3 isoform X1 [K05097; EC 2.7.10.1]
* IGF1 (101154397): insulin-like growth factor I isoform X4 [K05459]
* TNFSF11 (101131644): tumor necrosis factor ligand superfamily member 11 isoform X1 [K05473]
* DLL4 (101123716): delta-like protein 4 [K06051]
* DLL3 (101126422): delta-like protein 3 isoform X3 [K06051]
* DLL1 (101154591): delta-like protein 1 [K06051]
* JAG1 (101129307): protein jagged-1 [K06052]
* HES1 (101137927): transcription factor HES-1 [K06054]
* HES5 (129524102): transcription factor HES-5 isoform X1 [K06055]
* SHC1 (101136424): SHC-transforming protein 1 isoform X3 [K06279]
* RB1 (101133237): retinoblastoma-associated protein isoform X1 [K06618]
* E2F3 (101138211): transcription factor E2F3 isoform X3 [K06620]
* CDKN1A (101126640): cyclin-dependent kinase inhibitor 1 isoform X1 [K06625]
* MTOR (101138990): serine/threonine-protein kinase mTOR [K07203; EC 2.7.11.1]
* KRAS (101144039): GTPase KRas isoform X1 [K07827]
* NRAS (101146562): GTPase NRas [K07828]
* ESR1 (101138953): estrogen receptor isoform X1 [K08550]
* ESR2 (101142471): estrogen receptor beta isoform X1 [K08551]
* PGR (101152212): progesterone receptor isoform X1 [K08556]
* BRCA2 (101126719): breast cancer type 2 susceptibility protein [K08775]
* ARAF (101134493): serine/threonine-protein kinase A-Raf [K08845; EC 2.7.11.1]
* 101130599: LOW QUALITY PROTEIN: casein kinase I-like [K08957; EC 2.7.11.1]
* CSNK1A1L (101141838): casein kinase I [K08957; EC 2.7.11.1]
* CSNK1A1 (101148176): casein kinase I isoform X1 [K08957; EC 2.7.11.1]
* HEY2 (101129430): hairy/enhancer-of-split related with YRPW motif protein 2 isoform X1 [K09091]
* HEY1 (101140531): hairy/enhancer-of-split related with YRPW motif protein 1 isoform X2 [K09091]
* HEYL (101148344): hairy/enhancer-of-split related with YRPW motif-like protein isoform X2 [K09091]
* NCOA1 (101143172): nuclear receptor coactivator 1 isoform X1 [K09101; EC 2.3.1.48]
* E2F2 (129533700): transcription factor E2F2 isoform X1 [K09389]
* DDB2 (101128036): DNA damage-binding protein 2 isoform X1 [K10140]
* BRCA1 (101138567): breast cancer type 1 susceptibility protein homolog isoform X1 [K10605; EC 2.3.2.27]
* NCOA3 (101136145): nuclear receptor coactivator 3 isoform X2 [K11256; EC 2.3.1.48]
* BAK1 (101154455): bcl-2 homologous antagonist/killer isoform X2 [K14021]
* SHC2 (101129046): SHC-transforming protein 2 [K17447]
* SHC3 (101127418): SHC-transforming protein 3 isoform X2 [K17448]
* SHC4 (101154420): SHC-transforming protein 4 [K17449]
* E2F1 (101137595): transcription factor E2F1 [K17454]
* FGF1 (101151075): fibroblast growth factor 1 isoform X1 [K18496]
* FGF2 (101137337): fibroblast growth factor 2 [K18497]
* NOTCH2 (101149786): neurogenic locus notch homolog protein 2 [K20994]
* NOTCH3 (101134343): neurogenic locus notch homolog protein 3 [K20995]
* NOTCH4 (101150579): neurogenic locus notch homolog protein 4 isoform X1 [K20996]
* JAG2 (101132154): protein jagged-2 [K21635]
* FGF23 (101140441): fibroblast growth factor 23 [K22428]
* FGF21 (101149990): fibroblast growth factor 21 [K22429]
* FGF19 (129525450): fibroblast growth factor 19 [K22603]
